Organism: Sphingobacterium phlebotomi. Proteins placed by automatic annotation (unreviewed entries).

Sub-pathway: 2-hydroxy-3-oxobutyl phosphate from D-ribulose 5-phosphate
Step 1 of 1: 3,4-dihydroxy-2-butanone-4-phosphate synthase (EC 4.1.99.12); GTP cyclohydrolase II (EC 3.5.4.25). Genes: ribBA (FXV77_03710, A0A5D4HFM1)
  D-ribulose 5-phosphate = (2S)-2-hydroxy-3-oxobutyl phosphate + formate + H(+) [RHEA:18457]
  GTP + 4 H2O = 2,5-diamino-6-hydroxy-4-(5-phosphoribosylamino)-pyrimidine + formate + 2 phosphate + 3 H(+) [RHEA:23704]

Sub-pathway: 5-amino-6-(D-ribitylamino)uracil from GTP
Step 2 of 4: diaminohydroxyphosphoribosylaminopyrimidine deaminase (EC 3.5.4.26); 5-amino-6-(5-phosphoribosylamino)uracil reductase (EC 1.1.1.193). Genes: ribD (FXV77_11595, A0A5D4H8J5)
  2,5-diamino-6-hydroxy-4-(5-phosphoribosylamino)-pyrimidine + H2O + H(+) = 5-amino-6-(5-phospho-D-ribosylamino)uracil + NH4(+) [RHEA:21868]
  5-amino-6-(5-phospho-D-ribitylamino)uracil + NADP(+) = 5-amino-6-(5-phospho-D-ribosylamino)uracil + NADPH + H(+) [RHEA:17845]

Sub-pathway: riboflavin from 2-hydroxy-3-oxobutyl phosphate and 5-amino-6-(D-ribitylamino)uracil
Step 1 of 2: 6,7-dimethyl-8-ribityllumazine synthase (EC 2.5.1.78). Genes: ribH (FXV77_15575, A0A5D4H6H8)
  (2S)-2-hydroxy-3-oxobutyl phosphate + 5-amino-6-(D-ribitylamino)uracil = 6,7-dimethyl-8-(1-D-ribityl)lumazine + phosphate + 2 H2O + H(+) [RHEA:26152]

Pathway: riboflavin biosynthesis (cofactor biosynthesis) in Sphingobacterium phlebotomi.
